Gluconeogenesis in Streptomyces ficellus

Class: Carbohydrate biosynthesis. Proteins placed by automatic annotation (unreviewed entries).

Member: phosphoenolpyruvate carboxykinase (GTP) (EC 4.1.1.32). Genes: pckG (EIZ62_11740, A0A6I6FID9)
  oxaloacetate + GTP = phosphoenolpyruvate + GDP + CO2 [RHEA:10388]
Member: fructose-bisphosphatase (EC 3.1.3.11). Genes: glpX (EIZ62_11405, A0A6I6FI81)
  beta-D-fructose 1,6-bisphosphate + H2O = beta-D-fructose 6-phosphate + phosphate [RHEA:11064]
Member: glucose-6-phosphate isomerase (EC 5.3.1.9). Genes: pgi (EIZ62_25485, A0A6I6FXS1)
  alpha-D-glucose 6-phosphate = beta-D-fructose 6-phosphate [RHEA:11816]
Member: triose-phosphate isomerase (EC 5.3.1.1). Genes: tpiA (EIZ62_25470, A0A6I6FPD5)
  D-glyceraldehyde 3-phosphate = dihydroxyacetone phosphate [RHEA:18585]
